Glycerophospholipid metabolism in Acidaminobacter hydrogenoformans DSM 2784

Class: Membrane lipid metabolism. Proteins placed by automatic annotation (unreviewed entries).

Member: glycerol-3-phosphate dehydrogenase [NAD(P)(+)] (EC 1.1.1.94); glycerol-3-phosphate dehydrogenase (NAD(+)) (EC 1.1.1.8). Genes: gpsA (SAMN03080599_00514, A0A1G5RSE8)
  sn-glycerol 3-phosphate + NAD(+) = dihydroxyacetone phosphate + NADH + H(+) [RHEA:11092]
  sn-glycerol 3-phosphate + NADP(+) = dihydroxyacetone phosphate + NADPH + H(+) [RHEA:11096]
